L-cysteine biosynthesis in Aquisalinus flavus

Class: Amino-acid biosynthesis. Proteins placed by automatic annotation (unreviewed entries).

Sub-pathway: L-cysteine from L-serine
Step 1 of 2: serine O-acetyltransferase (EC 2.3.1.30). Genes: GCM10011342_14950 (A0A8J2V5E3)
  L-serine + acetyl-CoA = O-acetyl-L-serine + CoA [RHEA:24560]
